Organism: Amycolatopsis lurida NRRL 2430. Proteins placed by automatic annotation (unreviewed entries).

Sub-pathway: 3,4-dihydroxybenzoate from 3-dehydroquinate
Step 2 of 2: 3-dehydroshikimate dehydratase (EC 4.2.1.118). Genes: BB31_27105 (A0A2P2FMX8)
  3-dehydroshikimate = 3,4-dihydroxybenzoate + H2O [RHEA:24848]

Pathway: 3,4-dihydroxybenzoate biosynthesis (aromatic compound metabolism) in Amycolatopsis lurida NRRL 2430.
